# Protein biosynthesis > aminoacyl-tRNA synthetase activities > glutamate-tRNA ligase

Organism: Ananas comosus
Source: MapMan bin assignment (PLAZA 5.0)

Genes assigned to this bin (4):
Aco025417, LOC109706634, LOC109712913, LOC109708539

Identifier: 17.2.7
Parent bin: Protein biosynthesis > aminoacyl-tRNA synthetase activities
